One subsystem of Path2Models BMID000000141346, a genome-scale metabolic model of Oryza sativa subsp. japonica: 41 reactions and 56 genes.
The model assigns no subsystems; reactions are grouped by the KEGG pathway of their KEGG reaction, so a group may be only a fragment of its pathway. Arrows are two-way because the pipeline did not curate directions.

- H(+) + L-glutamine zwitterion + ADP + phosphate ⇌ NH4(+) + ATP + L-glutamate in the intracellular. L-Glutamate:ammonia ligase (ADP-forming) (EC 6.3.1.2), encoded by LOC4330649 or LOC4332108 or LOC4333896 or LOC4337272.
- H2O + NAD(+) + L-glutamate ⇌ H(+) + NADH(2-) + NH4(+) + 2-oxoglutarate in the intracellular. L-glutamate:NAD+ oxidoreductase (deaminating) (EC 1.4.1.2, 1.4.1.3, 1.4.1.4), encoded by LOC4330164 or LOC4334405 or LOC4324672 or LOC4324398 or LOC4331017.
- H2O + NADP(+) + L-glutamate ⇌ H(+) + NH4(+) + 2-oxoglutarate + NADPH in the intracellular. L-Glutamate:NADP+ oxidoreductase (deaminating) (EC 1.4.1.13, 1.4.1.2, 1.4.1.3, 1.4.1.4), encoded by LOC4330164 or LOC4334405 or LOC4324672 or LOC4324398 or LOC4331017.
- 2-oxoglutarate + N(2)-acetyl-L-ornithine zwitterion ⇌ 2-acetamido-5-oxopentanoate + L-glutamate in the intracellular. N2-Acetyl-L-ornithine:2-oxoglutarate aminotransferase (EC 2.6.1.11), encoded by LOC4343164.
- H(+) + N-acetyl-L-gamma-glutamyl phosphate(3-) + NADPH ⇌ 2-acetamido-5-oxopentanoate + NADP(+) + phosphate in the intracellular. N-acetyl-L-glutamate-5-semialdehyde:NADP+ 5-oxidoreductase (phosphrylating) (EC 1.2.1.38), encoded by LOC4333458 or LOC4348992.
- 2 H(+) + (S)-1-pyrroline-5-carboxylate + NADPH ⇌ L-proline + NADP(+) in the intracellular. L-Proline:NADP+ 5-oxidoreductase (EC 1.5.1.2), encoded by LOC4325755 or LOC4349318.
- H(+) + H(+) + NADPH + 1-pyrroline-3-hydroxy-5-carboxylate ⇌ NADP(+) + trans-4-hydroxy-L-proline zwitterion in the intracellular. trans-4-Hydroxy-L-proline:NADP+ 5-oxidoreductase (EC 1.5.1.12, 1.5.1.2), encoded by LOC4325755.
- CO(2) + succinate(2-) + trans-4-hydroxy-L-proline zwitterion ⇌ L-proline + 2-oxoglutarate + dioxygen in the intracellular. L-Proline,2-oxoglutarate:oxygen oxidoreductase (4-hydroxylating) (EC 1.14.11.-, 1.14.11.2, 1.14.11.29), encoded by LOC4334196 or LOC4334477 or LOC4335530 or LOC4339154 or LOC4342642 or LOC4348615 or LOC4348615.
- L-ornithinium(1+) + 2-oxoglutarate ⇌ L-glutamic 5-semialdehyde zwitterion + L-glutamate in the intracellular. L-Ornithine:2-oxo-acid aminotransferase (EC 2.6.1.13), encoded by LOC4333554.
- H(+) + L-gamma-glutamyl phosphate(2-) + NADPH ⇌ L-glutamic 5-semialdehyde zwitterion + NADP(+) + phosphate in the intracellular. L-glutamate-5-semialdehyde:NADP+ 5-oxidoreductase (phosphorylating) (EC 1.2.1.41), encoded by LOC4324853 or P5CS1.
- H(+) + dioxygen + NADPH + L-argininium(1+) ⇌ H(+) + N(omega)-hydroxyarginine + H2O + NADP(+) in the intracellular. L-Arginine,NADPH:oxygen oxidoreductase (N-(omega)-hydroxyarginine-forming) (EC 1.14.13.165, 1.14.13.39), encoded by LOC4328006.
- H(+) + 2 H2O + 2 L-citrulline zwitterion + 2 nitric oxide + NADP(+) ⇌ 2 H(+) + 2 N(omega)-hydroxyarginine + 2 dioxygen + NADPH in the intracellular. N-(omega)-Hydroxyarginine,NADPH:oxygen oxidoreductase (nitric-oxide-forming) (EC 1.14.13.165, 1.14.13.39), encoded by LOC4328006.
- 4 H2O + 2 L-citrulline zwitterion + 2 nitric oxide + 3 NADP(+) ⇌ H(+) + 4 dioxygen + 3 NADPH + 2 L-argininium(1+) in the intracellular. L-Arginine,NADPH:oxygen oxidoreductase (nitric-oxide-forming) (EC 1.14.13.165, 1.14.13.39), encoded by LOC4328006.
- L-argininium(1+) + fumarate(2-) ⇌ (N(omega)-L-arginino)succinate(1-) in the intracellular. 2-(Nomega-L-arginino)succinate arginine-lyase (fumarate-forming) (EC 4.3.2.1), encoded by LOC4332596.
- H(+) + diphosphate(3-) + AMP + (N(omega)-L-arginino)succinate(1-) ⇌ L-citrulline zwitterion + ATP + L-aspartate(1-) in the intracellular. L-Citrulline:L-aspartate ligase (AMP-forming) (EC 6.3.4.5), encoded by LOC4351847.
- H2O + N-acetyl-L-citrullinate ⇌ L-citrulline zwitterion + acetate in the intracellular. N-acetyl-L-citrulline amidohydrolase (EC 3.5.1.16, 3.5.1.-), encoded by LOC4330380.
- H2O + N(2)-acetyl-L-ornithine zwitterion ⇌ L-ornithinium(1+) + acetate in the intracellular. N2-Acetyl-L-ornithine amidohydrolase (EC 3.5.1.14, 3.5.1.16), encoded by LOC4340457 or LOC4330380 or LOC4332434.
- H2O + L-argininium(1+) ⇌ L-ornithinium(1+) + urea in the intracellular. L-Arginine amidinohydrolase (EC 3.5.3.1), encoded by LOC4334912.
- L-ornithinium(1+) + N-acetyl-L-glutamate(2-) ⇌ N(2)-acetyl-L-ornithine zwitterion + L-glutamate in the intracellular. N2-Acetyl-L-ornithine:L-glutamate N-acetyltransferase (EC 2.3.1.35), encoded by LOC4332434 or LOC4330380 or LOC4340457.
- H(+) + CoA + N-acetyl-L-glutamate(2-) ⇌ acetyl-CoA(4-) + L-glutamate in the intracellular. acetyl-CoA:L-glutamate N-acetyltransferase (EC 2.1.4.1, 2.3.1.1), encoded by LOC4332434 or LOC4333177.
- 2-oxoglutarate + 4-hydroxy-L-glutamate(1-) ⇌ L-glutamate + D-4-hydroxy-2-oxoglutarate in the intracellular. L-erythro-4-hydroxyglutamate:2-oxoglutarate aminotransferase (EC 2.6.1.1, 2.6.1.23), encoded by LOC4325621 or LOC4328828 or LOC4331017 or LOC4341252.
- 4-hydroxy-L-glutamate(1-) + oxaloacetate ⇌ D-4-hydroxy-2-oxoglutarate + D-aspartate(1-) in the intracellular. D-Aspartate:2-oxoglutarate aminotransferase (EC 2.6.1.21), encoded by LOC4325621 or LOC4328828 or LOC4331017 or LOC4341252.
- ATP + L-glutamate ⇌ L-gamma-glutamyl phosphate(2-) + ADP in the intracellular. ATP:L-glutamate 5-phosphotransferase (EC 2.7.2.11), encoded by LOC4324853 or P5CS1.
- H2O + L-glutamine zwitterion ⇌ NH4(+) + L-glutamate in the intracellular. L-Glutamine amidohydrolase (EC 1.4.1.13, 1.4.7.1, 3.5.1.2, 3.5.1.38, 4.3.3.6, 6.3.5.4, 6.3.5.5), encoded by LOC4330649 or LOC4332108 or LOC4333896 or LOC4337272.
- 2 H(+) + N-carbamoylputrescinium(1+) + H2O ⇌ putrescine + CO(2) + NH4(+) in the intracellular. N-Carbamoylputrescine amidohydrolase (EC 3.5.1.53), encoded by LOC4329560.
- H(+) + S-adenosyl-L-methionine ⇌ CO(2) + S-adenosylmethioninaminium in the intracellular. S-adenosyl-L-methionine carboxy-lyase [(5-deoxy-5-adenosyl)(3-aminopropyl)methylsulfonium-forming] (EC 4.1.1.50), encoded by LOC4329955 or LOC4336294 or LOC4347103.
- H(+) + spermidine(3+) + 5'-S-methyl-5'-thioadenosine ⇌ putrescine + S-adenosylmethioninaminium in the intracellular. S-adenosylmethioninamine:putrescine 3-aminopropyltransferase (EC 2.5.1.16), encoded by LOC4328835 or LOC4341195 or LOC4342996.
- H(+) + 5'-S-methyl-5'-thioadenosine + spermine(4+) ⇌ spermidine(3+) + S-adenosylmethioninaminium in the intracellular. S-adenosylmethioninamine:spermidine 3-aminopropyltransferase (EC 2.5.1.16, 2.5.1.22), encoded by LOC4328835 or LOC4341195 or LOC4342996.
- H(+) + L-ornithinium(1+) ⇌ putrescine + CO(2) in the intracellular. L-ornithine carboxy-lyase (putrescine-forming) (EC 4.1.1.17), encoded by LOC4329369 or LOC4335010 or LOC4347746.
- H(+) + L-argininium(1+) ⇌ CO(2) + agmatinium(2+) in the intracellular. L-arginine carboxy-lyase (agmatine-forming) (EC 4.1.1.19), encoded by LOC4334917 or LOC4340008.
- H2O + L-argininium(1+) ⇌ NH4(+) + L-citrulline zwitterion in the intracellular. L-Arginine iminohydrolase (EC 3.5.3.15, 3.5.3.6), encoded by LOC4328006.
- H2O + 4-ammoniobutanal + NADP(+) ⇌ 2 H(+) + 4-aminobutanoate + NADPH in the intracellular. 4-Aminobutyraldehyde:NAD+ oxidoreductase (EC 1.2.1.3), encoded by LOC4330146 or LOC4330149 or LOC4330612 or LOC4336538 or LOC4340725 or LOC4347172 or LOC4349966.
- H2O + 4-ammoniobutanal + NAD(+) ⇌ 2 H(+) + NADH(2-) + 4-aminobutanoate in the intracellular. 4-aminobutanal:NAD+ 1-oxidoreductase (EC 1.2.1.-, 1.2.1.19, 1.2.1.3), encoded by LOC4330146 or LOC4330149 or LOC4330612 or LOC4336538 or LOC4340725 or LOC4347172 or LOC4349966.
- H(+) + H(+) + NADH(2-) + (S)-1-pyrroline-5-carboxylate ⇌ L-proline + NAD(+) in the intracellular. L-Proline:NAD+ 5-oxidoreductase (EC 1.5.1.2, 1.5.99.8), encoded by LOC4325755 or LOC4349318.
- H(+) + H(+) + NADH(2-) + 1-pyrroline-3-hydroxy-5-carboxylate ⇌ NAD(+) + trans-4-hydroxy-L-proline zwitterion in the intracellular. trans-4-Hydroxy-L-proline:NAD+ 5-oxidoreductase (EC 1.5.1.12, 1.5.1.2), encoded by LOC4325755.
- H(+) + FADH2 + 1-pyrroline-3-hydroxy-5-carboxylate ⇌ trans-4-hydroxy-L-proline zwitterion + FAD in the intracellular. trans-4-Hydroxy-L-proline:(acceptor) oxidoreductase (EC 1.5.-.-, 1.5.1.12, 1.5.99.8), encoded by LOC4325755.
- H2O + L-4-hydroxyglutamate semialdehyde + NAD(+) ⇌ 2 H(+) + NADH(2-) + 4-hydroxy-L-glutamate(1-) in the intracellular. L-erythro-4-Hydroxyglutamate:NAD+ oxidoreductase (EC 1.5.1.12, 1.5.99.8), encoded by LOC4349318.
- 2 H(+) + NADH(2-) + 4-acetamidobutanoate ⇌ 4-acetamidobutanal + H2O + NAD(+) in the intracellular. N4-Acetylaminobutanal:NAD+ oxidoreductase (EC 1.2.1.3), encoded by LOC4330146 or LOC4330149 or LOC4330612 or LOC4336538 or LOC4340725 or LOC4347172 or LOC4349966.
- H(+) + AH2 + (S)-1-pyrroline-5-carboxylate ⇌ L-proline + an oxidized electron acceptor in the intracellular. L-proline:(acceptor) oxidoreductase (EC 1.5.99.8), encoded by LOC4349318 or LOC4325755.
- H2O + a peptide ⇌ L-proline + a peptide in the intracellular. R00135 (EC 3.4.11.5), encoded by LOC4339305.
- ATP + N-acetyl-L-glutamate(2-) ⇌ N-acetyl-L-gamma-glutamyl phosphate(3-) + ADP in the intracellular. ATP:N-acetyl-L-glutamate 5-phosphotransferase (EC 2.7.2.8), encoded by LOC4330205 or LOC4336590.

Subsystem: Arginine and proline metabolism